Amino acid metabolism > amino acid degradation > gamma-aminobutyrate (GABA)
Lotus japonicus, MapMan bin assignment (MapMan store resource 543)

Identifier: 4.6.2
Parent bin: Amino acid metabolism > amino acid degradation
Child terms with annotated genes: Amino acid metabolism > amino acid degradation > gamma-aminobutyrate (GABA) > gamma-aminobutyric acid pyruvate transaminase (1); Amino acid metabolism > amino acid degradation > gamma-aminobutyrate (GABA) > succinate formation (1); Amino acid metabolism > amino acid degradation > gamma-aminobutyrate (GABA) > gamma-hydroxybutyrate formation (2)

Amino acid metabolism > amino acid degradation > gamma-aminobutyrate (GABA) > gamma-aminobutyric acid pyruvate transaminase (1):
lotjagi3g1v0534100

Amino acid metabolism > amino acid degradation > gamma-aminobutyrate (GABA) > succinate formation (1):
lotjagi3g1v0132700

Amino acid metabolism > amino acid degradation > gamma-aminobutyrate (GABA) > gamma-hydroxybutyrate formation (2):
lotjagi3g1v0026900, lotjagi3g1v0391100
